# Aminobenzoate degradation - Oligella ureolytica
KEGG pathway oue00627
Organism: Oligella ureolytica (Prokaryotes > Bacteria > Betaproteobacteria > Oligella)
The steps and any description are KEGG's general ones. This genome's genes are matched to them by orthology.
Class: Metabolism > Xenobiotics biodegradation and metabolism

## Reactions
- 4-Hydroxy-3-methoxy-benzaldehyde => Vanillate. 4-Hydroxy-3-methoxy-benzaldehyde + NAD+ + H2O <=> Vanillate + NADH + H+ (R05699, EC 1.2.1.67). Catalysed by vanillin dehydrogenase: I6G29_08420.
- 3,4-Dihydroxybenzoate => 4-Carboxy-2-hydroxymuconate semialdehyde. 3,4-Dihydroxybenzoate + Oxygen <=> 4-Carboxy-2-hydroxymuconate semialdehyde (R01632, EC 1.13.11.8). Catalysed by protocatechuate 4,5-dioxygenase, beta chain: I6G29_08390.
- Phenol => 4-Hydroxybenzoate. 4-Hydroxybenzoate <=> Phenol + CO2 (R01238, EC 4.1.1.61). Catalysed by flavin prenyltransferase: I6G29_04825.
- 3-O-Methylgallate => 2-Pyrone-4,6-dicarboxylate. 3-O-Methylgallate + Oxygen <=> 2-Pyrone-4,6-dicarboxylate + Methanol (R04280, EC 1.13.11.8). Catalysed by protocatechuate 4,5-dioxygenase, beta chain: I6G29_08390.
- 2-Pyrone-4,6-dicarboxylate => (1E)-4-Oxobut-1-ene-1,2,4-tricarboxylate. 2-Pyrone-4,6-dicarboxylate + H2O <=> (1E)-4-Oxobut-1-ene-1,2,4-tricarboxylate (R04277, EC 3.1.1.57). Catalysed by 2-pyrone-4,6-dicarboxylate lactonase: I6G29_08380.
- Gallate => (1E)-4-Oxobut-1-ene-1,2,4-tricarboxylate. Gallate + Oxygen <=> (1E)-4-Oxobut-1-ene-1,2,4-tricarboxylate (R09565, EC 1.13.11.8). Catalysed by protocatechuate 4,5-dioxygenase, beta chain: I6G29_08390.
- 3-O-Methylgallate => 4-Carboxy-2-hydroxy-6-methoxy-6-oxohexa-2,4-dienoate. 3-O-Methylgallate + Oxygen <=> 4-Carboxy-2-hydroxy-6-methoxy-6-oxohexa-2,4-dienoate (R09272, EC 1.13.11.8). Catalysed by protocatechuate 4,5-dioxygenase, beta chain: I6G29_08390.
- 2-Hydroxy-2-hydropyrone-4,6-dicarboxylate + NAD+ <=> 2-Pyrone-4,6-dicarboxylate + NADH + H+ (R04278, EC 1.1.1.312). Catalysed by 2-hydroxy-4-carboxymuconate semialdehyde hemiacetal dehydrogenase: I6G29_08395.
- 2-Hydroxy-2-hydropyrone-4,6-dicarboxylate + NADP+ <=> 2-Pyrone-4,6-dicarboxylate + NADPH + H+ (R04279, EC 1.1.1.312). Catalysed by 2-hydroxy-4-carboxymuconate semialdehyde hemiacetal dehydrogenase: I6G29_08395.
